UMP biosynthesis via de novo pathway in Paracoccus isoporae

Class: Pyrimidine metabolism. Proteins placed by automatic annotation (unreviewed entries).

Sub-pathway: (S)-dihydroorotate from bicarbonate
Step 1 of 3: carbamoyl-phosphate synthase (glutamine-hydrolyzing) (EC 6.3.5.5); glutaminase (EC 3.5.1.2). Genes: carA (SAMN05421538_10173, A0A1G6STH1)
  hydrogencarbonate + L-glutamine + 2 ATP + H2O = carbamoyl phosphate + L-glutamate + 2 ADP + phosphate + 2 H(+) [RHEA:18633]
  L-glutamine + H2O = L-glutamate + NH4(+) [RHEA:15889]
Step 1 of 3: carbamoyl-phosphate synthase (glutamine-hydrolyzing) (EC 6.3.5.5); carbamoyl-phosphate synthase (ammonia) (EC 6.3.4.16). Genes: carB (SAMN05421538_1031, A0A1G6YJN2)
  hydrogencarbonate + L-glutamine + 2 ATP + H2O = carbamoyl phosphate + L-glutamate + 2 ADP + phosphate + 2 H(+) [RHEA:18633]
  hydrogencarbonate + NH4(+) + 2 ATP = carbamoyl phosphate + 2 ADP + phosphate + 2 H(+) [RHEA:18029]
Step 2 of 3: aspartate carbamoyltransferase (EC 2.1.3.2). Genes: pyrB (SAMN05421538_10686, A0A1G7CIK1)
  carbamoyl phosphate + L-aspartate = N-carbamoyl-L-aspartate + phosphate + H(+) [RHEA:20013]
Step 3 of 3: dihydroorotase (EC 3.5.2.3). Genes: pyrC (SAMN05421538_104248, A0A1G7ATZ0)
  (S)-dihydroorotate + H2O = N-carbamoyl-L-aspartate + H(+) [RHEA:24296]

Sub-pathway: orotate from (S)-dihydroorotate (quinone route)
Step 1 of 1: dihydroorotate dehydrogenase (quinone) (EC 1.3.5.2). Genes: pyrD (SAMN05421538_102539, A0A1G6XYN8)
  (S)-dihydroorotate + a quinone = orotate + a quinol [RHEA:30187]

Sub-pathway: UMP from orotate
Step 1 of 2: orotate phosphoribosyltransferase (EC 2.4.2.10). Genes: pyrE (SAMN05421538_104247, A0A1G7AUA1)
  orotidine 5'-phosphate + diphosphate = orotate + 5-phospho-alpha-D-ribose 1-diphosphate [RHEA:10380]
Step 2 of 2: orotidine-5'-phosphate decarboxylase (EC 4.1.1.23). Genes: pyrF (SAMN05421538_101722, A0A1G6V6E3)
  orotidine 5'-phosphate + H(+) = UMP + CO2 [RHEA:11596]
